One subsystem of EMBL GEMs Nitrosomonas nitrosa Nm146, a genome-scale metabolic model of Nitrosomonas nitrosa Nm146: 5 reactions.
The model file names no subsystems; reactions are grouped by the subsystem or pathway that their identifiers have in BiGG, VMH, KEGG or MetaCyc, so a group may be only a fragment of its pathway.

- ATP + 7 CoA + 6 FAD + 6 H2O + 6 NAD+ + Tetradecanoate (n-C14:0) => 7 Acetyl-CoA + AMP + 6 FADH2 + 6 H+ + 6 NADH + Diphosphate in the cytosol. Fatty acid oxidation (tetradecanoate), no gene assigned.
- ATP + 9 CoA + 7 FAD + 8 H2O + 8 NAD+ + Octadecenoate (n-C18:1) => 9 Acetyl-CoA + AMP + 7 FADH2 + 8 H+ + 8 NADH + Diphosphate in the cytosol. FAO10, no gene assigned.
- ATP + 8 CoA + 6 FAD + 7 H2O + Hexadecenoate (n-C16:1) + 7 NAD+ => 8 Acetyl-CoA + AMP + 6 FADH2 + 7 H+ + 7 NADH + Diphosphate in the cytosol. FAO11, no gene assigned.
- ATP + 8 CoA + 7 FAD + 7 H2O + Hexadecanoate (n-C16:0) + 7 NAD+ => 8 Acetyl-CoA + AMP + 7 FADH2 + 7 H+ + 7 NADH + Diphosphate in the cytosol. Fatty acid oxidation (n-C16:0), no gene assigned.
- ATP + 9 CoA + 8 FAD + 8 H2O + 8 NAD+ + Octadecanoate (n-C18:0) => 9 Acetyl-CoA + AMP + 8 FADH2 + 8 H+ + 8 NADH + Diphosphate in the cytosol. Fatty acid oxidation (octadecanoate), no gene assigned.

Subsystem: Fatty Acid Metabolism